p53-Independent G1/S DNA Damage Checkpoint

Organism: Gallus gallus
Source: Reactome R-GGA-69613

Inferred computationally, by protein orthology, from the curated human pathway; names of forms and residue numbers follow that pathway's proteins.

Parent pathway: G1/S DNA Damage Checkpoints
Child pathways:
- Ubiquitin-Mediated Degradation of Phosphorylated Cdc25A

Evidence (PubMed): 10827953, 19075564, 11298456, 23495935, 10229703, 11698191

Participating genes (sub-pathways included) (39): ADRM1, BTRC, CDC25A, CHEK1, CHEK2, CSNK1A1, CSNK1E, CUL1, FBXW11, GSK3A, MAPK14, PLK3, PSMA1, PSMA2, PSMA5, PSMA6, PSMA7, PSMB1, PSMB4, PSMC1, PSMC3, PSMC5, PSMC6, PSMD1, PSMD11, PSMD12, PSMD13, PSMD14, PSMD2, PSMD3, PSMD6, PSMD7, PSMD8, RBX1, RCJMB04_2j13, RCJMB04_6b22, RPS27A, UBA52, cpsmb7